A KEGG organism pathway
Organism: Brevibacillus composti (Prokaryotes > Bacteria > Bacilli > Brevibacillus)
Genes are placed on KEGG's reference pathway by orthology. The organism may not use every step.

[Reaction sequence 1]
1) GTP => Formamidopyrimidine nucleoside triphosphate. GTP + H2O <=> Formamidopyrimidine nucleoside triphosphate (R00428, EC 3.5.4.16). Catalysed by GTP cyclohydrolase IA: folE (JD108_12470).
2) Formamidopyrimidine nucleoside triphosphate => 2,5-Diaminopyrimidine nucleoside triphosphate. Formamidopyrimidine nucleoside triphosphate + H2O <=> 2,5-Diaminopyrimidine nucleoside triphosphate + Formate (R05046, EC 3.5.4.16). Catalysed by GTP cyclohydrolase IA: folE.
3) 2,5-Diaminopyrimidine nucleoside triphosphate <=> 2,5-Diamino-6-(5'-triphosphoryl-3',4'-trihydroxy-2'-oxopentyl)-amino-4-oxopyrimidine (R05048, EC 3.5.4.16). Catalysed by GTP cyclohydrolase IA: folE.
4) 2,5-Diamino-6-(5'-triphosphoryl-3',4'-trihydroxy-2'-oxopentyl)-amino-4-oxopyrimidine => 7,8-Dihydroneopterin 3'-triphosphate. 7,8-Dihydroneopterin 3'-triphosphate + H2O <=> 2,5-Diamino-6-(5'-triphosphoryl-3',4'-trihydroxy-2'-oxopentyl)-amino-4-oxopyrimidine (R04639, EC 3.5.4.16). Catalysed by GTP cyclohydrolase IA: folE.
5) 7,8-Dihydroneopterin 3'-triphosphate => 6-Carboxy-5,6,7,8-tetrahydropterin. 7,8-Dihydroneopterin 3'-triphosphate + H2O <=> 6-Carboxy-5,6,7,8-tetrahydropterin + Acetaldehyde + Triphosphate (R09959, EC 4.1.2.50). Catalysed by 6-pyruvoyltetrahydropterin/6-carboxytetrahydropterin synthase: queD (JD108_08000).
6) 6-Carboxy-5,6,7,8-tetrahydropterin => 7-Carboxy-7-carbaguanine. 6-Carboxy-5,6,7,8-tetrahydropterin <=> 7-Carboxy-7-carbaguanine + Ammonia (R10002, EC 4.3.99.3). Catalysed by 7-carboxy-7-deazaguanine synthase: queE (JD108_08005).
7) 7-Carboxy-7-carbaguanine => 7-Cyano-7-carbaguanine. 2 ATP + Ammonia + 7-Carboxy-7-carbaguanine <=> 2 AMP + 2 Diphosphate + 7-Cyano-7-carbaguanine (R09978, EC 6.3.4.20). Catalysed by 7-cyano-7-deazaguanine synthase: queC (JD108_07995).
8) 7-Cyano-7-carbaguanine => 7-Aminomethyl-7-carbaguanine. 7-Aminomethyl-7-carbaguanine + 2 NADP+ <=> 7-Cyano-7-carbaguanine + 2 NADPH + 2 H+ (R07605, EC 1.7.1.13). Catalysed by 7-cyano-7-deazaguanine reductase: queF (JD108_06080).

[Reaction sequence 2]
1) GTP => (8S)-3',8-Cyclo-7,8-dihydroguanosine 5'-triphosphate. GTP + S-Adenosyl-L-methionine + Reduced acceptor <=> (8S)-3',8-Cyclo-7,8-dihydroguanosine 5'-triphosphate + 5'-Deoxyadenosine + L-Methionine + Acceptor (R09394, EC 4.1.99.22). Catalysed by GTP 3',8-cyclase: moaA (JD108_16350).
2) (8S)-3',8-Cyclo-7,8-dihydroguanosine 5'-triphosphate => Precursor Z. (8S)-3',8-Cyclo-7,8-dihydroguanosine 5'-triphosphate + H2O <=> Precursor Z + Diphosphate (R11372, EC 4.6.1.17). Catalysed by cyclic pyranopterin monophosphate synthase: moaC (JD108_06430).
3) Precursor Z => Molybdopterin. Precursor Z + 2 Thiocarboxy-[sulfur-carrier protein] <=> Molybdopterin + 2 Sulfur-carrier protein (R09395, EC 2.8.1.12). Catalysed by molybdopterin synthase catalytic subunit: moaD (JD108_06425).
4) Molybdopterin => Adenylated molybdopterin. ATP + Molybdopterin <=> Diphosphate + Adenylated molybdopterin (R09726, EC 2.7.7.75). Catalysed by molybdopterin adenylyltransferase: JD108_16250; molybdopterin adenylyltransferase: JD108_02630.
5) Adenylated molybdopterin => Molybdoenzyme molybdenum cofactor. Adenylated molybdopterin + Molybdate <=> Molybdoenzyme molybdenum cofactor + AMP + H2O (R09735, EC 2.10.1.1). Catalysed by molybdopterin molybdotransferase: JD108_15825, JD108_15830, JD108_16355, JD108_16360, JD108_17585.

[Reaction sequence 3 (genes listed for only part of it)]
1) GTP => Formamidopyrimidine nucleoside triphosphate. Reaction R00428 (folE), as in step 1 of reaction sequence 1.
2) Formamidopyrimidine nucleoside triphosphate => 2,5-Diaminopyrimidine nucleoside triphosphate. Reaction R05046 (folE), as in step 2 of reaction sequence 1.
3) 2,5-Diaminopyrimidine nucleoside triphosphate => 2,5-Diamino-6-(5'-triphosphoryl-3',4'-trihydroxy-2'-oxopentyl)-amino-4-oxopyrimidine. Reaction R05048 (folE), as in step 3 of reaction sequence 1.
4) 2,5-Diamino-6-(5'-triphosphoryl-3',4'-trihydroxy-2'-oxopentyl)-amino-4-oxopyrimidine => 7,8-Dihydroneopterin 3'-triphosphate. Reaction R04639 (folE), as in step 4 of reaction sequence 1.
5) 7,8-Dihydroneopterin 3'-triphosphate => Dihydroneopterin phosphate. Reaction R04638. No gene is listed for this step.
6) Dihydroneopterin phosphate => 7,8-Dihydroneopterin. Reaction R04621. No gene is listed for this step.
7) 7,8-Dihydroneopterin => 6-(Hydroxymethyl)-7,8-dihydropterin. 7,8-Dihydroneopterin <=> Glycolaldehyde + 6-(Hydroxymethyl)-7,8-dihydropterin (R03504, EC 4.1.2.25). Catalysed by 7,8-dihydroneopterin aldolase/epimerase/oxygenase: folB (JD108_01095).
8) 6-(Hydroxymethyl)-7,8-dihydropterin => 6-Hydroxymethyl-7,8-dihydropterin diphosphate. ATP + 6-(Hydroxymethyl)-7,8-dihydropterin <=> AMP + 6-Hydroxymethyl-7,8-dihydropterin diphosphate (R03503, EC 2.7.6.3). Catalysed by 2-amino-4-hydroxy-6-hydroxymethyldihydropteridine diphosphokinase: folK (JD108_01100).
9) From the product of step 7: 6-(Hydroxymethyl)-7,8-dihydropterin => Dihydropteroate. 6-(Hydroxymethyl)-7,8-dihydropterin + 4-Aminobenzoate <=> Dihydropteroate + H2O (R03066, EC 2.5.1.15). Catalysed by dihydropteroate synthase: folP (JD108_01090).
10) From the product of step 8: 6-Hydroxymethyl-7,8-dihydropterin diphosphate => Dihydropteroate. 6-Hydroxymethyl-7,8-dihydropterin diphosphate + 4-Aminobenzoate <=> Diphosphate + Dihydropteroate (R03067, EC 2.5.1.15). Catalysed by dihydropteroate synthase: folP.
11) Dihydropteroate => Dihydrofolate. ATP + Dihydropteroate + L-Glutamate <=> ADP + Orthophosphate + Dihydrofolate (R02237, EC 6.3.2.12, 6.3.2.17). Catalysed by dihydrofolate synthase / folylpolyglutamate synthase: JD108_15515.
12) Dihydrofolate <=> Tetrahydrofolate. Tetrahydrofolate + NAD+ <=> Dihydrofolate + NADH + H+ (R00936, EC 1.5.1.3). Catalysed by dihydrofolate reductase: JD108_05900. Alternatively: Tetrahydrofolate + NADP+ <=> Dihydrofolate + NADPH + H+ (R00939, EC 1.5.1.3). Catalysed by dihydrofolate reductase: JD108_05900.

[Further reactions]
* GTP => 2,5-Diamino-6-(5-phospho-D-ribosylamino)pyrimidin-4(3H)-one. GTP + 4 H2O <=> Formate + 2,5-Diamino-6-(5-phospho-D-ribosylamino)pyrimidin-4(3H)-one + 2 Orthophosphate (R00425, EC 3.5.4.25). Catalysed by 3,4-dihydroxy 2-butanone 4-phosphate synthase / GTP cyclohydrolase II: JD108_04870.
* 7,8-Dihydroneopterin 3'-triphosphate => 6-Pyruvoyltetrahydropterin. 7,8-Dihydroneopterin 3'-triphosphate <=> 6-Pyruvoyltetrahydropterin + Triphosphate (R04286, EC 4.2.3.12). Catalysed by 6-pyruvoyltetrahydropterin/6-carboxytetrahydropterin synthase: queD.
* 7,8-Dihydroneopterin => 7,8-Dihydroxanthopterin. 7,8-Dihydroneopterin + Oxygen <=> 7,8-Dihydroxanthopterin + Formate + Glycolaldehyde (R11037, EC 1.13.11.81). Catalysed by 7,8-dihydroneopterin aldolase/epimerase/oxygenase: folB.
* 7,8-Dihydroneopterin <=> 7,8-Dihydromonapterin (R11073, EC 5.1.99.8). Catalysed by 7,8-dihydroneopterin aldolase/epimerase/oxygenase: folB.
* Dihydrofolate <=> Folate. Dihydrofolate + NAD+ <=> Folate + NADH + H+ (R02235, EC 1.5.1.3). Catalysed by dihydrofolate reductase: JD108_05900.
* Folate => Tetrahydrofolate. Tetrahydrofolate + 2 NAD+ <=> Folate + 2 NADH + 2 H+ (R00937, EC 1.5.1.3). Catalysed by dihydrofolate reductase: JD108_05900.
* Tetrahydrofolate <=> THF-L-glutamate. ATP + Tetrahydrofolate + L-Glutamate <=> ADP + Orthophosphate + THF-L-glutamate (R00942, EC 6.3.2.17). Catalysed by dihydrofolate synthase / folylpolyglutamate synthase: JD108_15515.
* Folate => Tetrahydrofolate. Tetrahydrofolate + 2 NADP+ <=> Folate + 2 NADPH + 2 H+ (R00940, EC 1.5.1.3). Catalysed by dihydrofolate reductase: JD108_05900.
* Dihydrofolate <=> Folate. Dihydrofolate + NADP+ <=> Folate + NADPH + H+ (R02236, EC 1.5.1.3). Catalysed by dihydrofolate reductase: JD108_05900.
* Tetrahydrobiopterin => 4a-Hydroxytetrahydrobiopterin. L-Phenylalanine + Tetrahydrobiopterin + Oxygen <=> L-Tyrosine + 4a-Hydroxytetrahydrobiopterin (R07211, EC 1.14.16.1). Catalysed by phenylalanine-4-hydroxylase: JD108_10895.
* 4a-Hydroxytetrahydrobiopterin => Dihydrobiopterin. 4a-Hydroxytetrahydrobiopterin <=> Dihydrobiopterin + H2O (R04734, EC 4.2.1.96). Catalysed by 4a-hydroxytetrahydrobiopterin dehydratase: JD108_13840.
* 7,8-Dihydrobiopterin => Tetrahydrobiopterin. Tetrahydrobiopterin + NADP+ <=> 7,8-Dihydrobiopterin + NADPH + H+ (R11765, EC 1.5.1.3). Catalysed by dihydrofolate reductase: JD108_05900.
* Molybdoenzyme molybdenum cofactor => Guanylyl molybdenum cofactor. Molybdoenzyme molybdenum cofactor + GTP <=> Guanylyl molybdenum cofactor + Diphosphate (R11581, EC 2.7.7.77). Catalysed by molybdenum cofactor guanylyltransferase: JD108_17610.
* 4-Amino-4-deoxychorismate => 4-Aminobenzoate. 4-Amino-4-deoxychorismate <=> 4-Aminobenzoate + Pyruvate (R05553, EC 4.1.3.38). Catalysed by 4-amino-4-deoxychorismate lyase: pabC (JD108_01085).
* Chorismate => 4-Amino-4-deoxychorismate. Chorismate + 2 L-Glutamine + H2O <=> 4-Amino-4-deoxychorismate + 2 L-Glutamate + Ammonia (R12939, EC 2.6.1.123). Catalysed by 4-amino-4-deoxychorismate synthase (2-amino-4-deoxychorismate-forming) component II: pabA (JD108_01060); 4-amino-4-deoxychorismate synthase (2-amino-4-deoxychorismate-forming) component I: JD108_01055.
* THF-polyglutamate <=> THF-polyglutamate. ATP + THF-polyglutamate(n) + L-Glutamate <=> ADP + Orthophosphate + THF-polyglutamate(n+1) (R04241, EC 6.3.2.17). Catalysed by dihydrofolate synthase / folylpolyglutamate synthase: JD108_15515.

Name of this pathway: Folate biosynthesis - Brevibacillus composti
KEGG pathway bcop00790
Class: Metabolism > Metabolism of cofactors and vitamins

[Modules complete in this genome]
* Molybdenum cofactor biosynthesis, GTP => molybdenum cofactor (M00880)
* PreQ1 biosynthesis, GTP => 7-Aminomethyl-7-deazaguanine (M00988)
